A KEGG organism pathway
Organism: Amborella trichopoda (Eukaryotes > Plants > Basal angiosperms > Amborella family)
The steps and any description are KEGG's general ones. This genome's genes are matched to them by orthology.

Reaction sequence 1 (genes listed for only part of it):
1) Geranylgeranyl diphosphate => Prephytoene diphosphate. 2 Geranylgeranyl diphosphate <=> Diphosphate + Prephytoene diphosphate (R02065, EC 2.5.1.32). Catalysed by 15-cis-phytoene synthase: 18432609, 18443117, 18445377.
2) Prephytoene diphosphate => 15-cis-Phytoene. Prephytoene diphosphate <=> Diphosphate + 15-cis-Phytoene (R04218, EC 2.5.1.32). Catalysed by 15-cis-phytoene synthase: 18432609, 18443117, 18445377.
3) 15-cis-Phytoene => 15,9'-dicis-Phytofluene. 15-cis-Phytoene + Plastoquinone <=> 15,9'-dicis-Phytofluene + Plastoquinol (R09653, EC 1.3.5.5). Catalysed by 15-cis-phytoene desaturase: PDS3 (18427456).
4) 15,9'-dicis-Phytofluene => 9,15,9'-tricis-zeta-Carotene. 15,9'-dicis-Phytofluene + Plastoquinone <=> 9,15,9'-tricis-zeta-Carotene + Plastoquinol (R09654, EC 1.3.5.5). Catalysed by 15-cis-phytoene desaturase: PDS3.
5) 9,15,9'-tricis-zeta-Carotene <=> 9,9'-dicis-zeta-Carotene (R09655, EC 5.2.1.12). Catalysed by zeta-carotene isomerase: Z-ISO (18438214).
6) 9,9'-dicis-zeta-Carotene => 7,9,9'-tricis-Neurosporene. 9,9'-dicis-zeta-Carotene + Quinone <=> 7,9,9'-tricis-Neurosporene + Hydroquinone (R09656, EC 1.3.5.6). Catalysed by zeta-carotene desaturase: ZDS (18448792).
7) 7,9,9'-tricis-Neurosporene => 7,9,7',9'-tetracis-Lycopene. 7,9,9'-tricis-Neurosporene + Quinone <=> 7,9,7',9'-tetracis-Lycopene + Hydroquinone (R09658, EC 1.3.5.6). Catalysed by zeta-carotene desaturase: ZDS.
8) 7,9,7',9'-tetracis-Lycopene <=> Lycopene (R07512, EC 5.2.1.13). Catalysed by prolycopene isomerase: CRTISO (18421603).
9) From the product of step 2: 15-cis-Phytoene => all-trans-Phytofluene. Reaction R09692. No gene is listed for this step.
10) all-trans-Phytofluene => all-trans-zeta-Carotene. all-trans-Phytofluene + Acceptor <=> all-trans-zeta-Carotene + Reduced acceptor (R04787, EC 1.3.5.5). Catalysed by 15-cis-phytoene desaturase: PDS3.
11) all-trans-zeta-Carotene => all-trans-Neurosporene. all-trans-zeta-Carotene + Reduced acceptor + Oxygen <=> all-trans-Neurosporene + 2 H2O + Acceptor (R04798, EC 1.3.5.6). Catalysed by zeta-carotene desaturase: ZDS.
12) all-trans-Neurosporene => Lycopene. all-trans-Neurosporene + Reduced acceptor + Oxygen <=> Lycopene + Acceptor + 2 H2O (R04800, EC 1.3.5.6). Catalysed by zeta-carotene desaturase: ZDS.

Reaction sequence 2:
1) 9'-cis-Neoxanthin => Xanthoxin. 9'-cis-Neoxanthin + Oxygen <=> Xanthoxin + C25-Allenic-apo-aldehyde (R06952, EC 1.13.11.51). Catalysed by 9-cis-epoxycarotenoid dioxygenase: NCED4 (18422574), 18427334, 18444165.
2) New starting compound: 9-cis-Violaxanthin => Xanthoxin. 9-cis-Violaxanthin + Oxygen <=> Xanthoxin + C25-Epoxy-apo-aldehyde (R06953, EC 1.13.11.51). Catalysed by 9-cis-epoxycarotenoid dioxygenase: NCED4, 18427334, 18444165.
3) Xanthoxin => Abscisic aldehyde. Xanthoxin + NAD+ <=> Abscisic aldehyde + NADH + H+ (R06954, EC 1.1.1.288). Catalysed by xanthoxin dehydrogenase: 18433242.
4) Abscisic aldehyde => Abscisate. Abscisic aldehyde + H2O + Oxygen <=> Abscisate + Hydrogen peroxide (R06957, EC 1.2.3.14). Catalysed by abscisic-aldehyde oxidase: 18421557, 18428775, 18430906.

Reaction sequence 3:
1) Lycopene <=> delta-Carotene (R06963, EC 5.5.1.18). Catalysed by lycopene epsilon-cyclase: LUT2 (18444744).
2) delta-Carotene <=> alpha-Carotene (R06962, EC 5.5.1.19). Catalysed by lycopene beta-cyclase: 18429822.
3) alpha-Carotene => Zeinoxanthin. alpha-Carotene + 2 Reduced ferredoxin + H+ + Oxygen <=> Zeinoxanthin + 2 Oxidized ferredoxin + H2O (R07530, EC 1.14.15.24, 1.14.-.-). Catalysed by beta-carotene 3-hydroxylase: 18424424, 18445852; beta-ring hydroxylase: CYP97A3 (18426030).
4) Zeinoxanthin => Lutein. Zeinoxanthin + [Reduced NADPH---hemoprotein reductase] + Oxygen <=> Lutein + [Oxidized NADPH---hemoprotein reductase] + H2O (R07531, EC 1.14.14.158). Catalysed by carotenoid epsilon hydroxylase: LUT1 (18424541).

Reaction sequence 4:
1) Violaxanthin => Antheraxanthin. Violaxanthin + Ascorbate <=> Antheraxanthin + Dehydroascorbate + H2O (R07178, EC 1.23.5.1). Catalysed by violaxanthin de-epoxidase: NPQ1 (18425923).
2) Antheraxanthin => Zeaxanthin. Antheraxanthin + Ascorbate <=> Zeaxanthin + Dehydroascorbate + H2O (R07179, EC 1.23.5.1). Catalysed by violaxanthin de-epoxidase: NPQ1.
3) Zeaxanthin => Antheraxanthin. Zeaxanthin + 2 Reduced ferredoxin + 2 H+ + Oxygen <=> Antheraxanthin + 2 Oxidized ferredoxin + H2O (R06946, EC 1.14.15.21). Catalysed by zeaxanthin epoxidase: 18432804, 18439793.
4) Antheraxanthin => Violaxanthin. Antheraxanthin + 2 Reduced ferredoxin + 2 H+ + Oxygen <=> Violaxanthin + 2 Oxidized ferredoxin + H2O (R06947, EC 1.14.15.21). Catalysed by zeaxanthin epoxidase: 18432804, 18439793.

Reaction sequence 5:
1) Lycopene <=> gamma-Carotene (R05341, EC 5.5.1.19). Catalysed by lycopene beta-cyclase: 18429822.
2) gamma-Carotene <=> beta-Carotene (R03824, EC 5.5.1.19). Catalysed by lycopene beta-cyclase: 18429822.
3) beta-Carotene => beta-Cryptoxanthin. beta-Carotene + 2 Reduced ferredoxin + H+ + Oxygen <=> beta-Cryptoxanthin + 2 Oxidized ferredoxin + H2O (R07558, EC 1.14.15.24, 1.14.-.-). Catalysed by beta-carotene 3-hydroxylase: 18424424, 18445852; beta-ring hydroxylase: CYP97A3.
4) beta-Cryptoxanthin => Zeaxanthin. beta-Cryptoxanthin + 2 Reduced ferredoxin + H+ + Oxygen <=> Zeaxanthin + 2 Oxidized ferredoxin + H2O (R07559, EC 1.14.15.24, 1.14.-.-). Catalysed by beta-carotene 3-hydroxylase: 18424424, 18445852; beta-ring hydroxylase: CYP97A3.

Further reactions:
Canthaxanthin => Phoenicoxanthin. Canthaxanthin + 2 Reduced ferredoxin + H+ + Oxygen <=> Phoenicoxanthin + 2 Oxidized ferredoxin + H2O (R07568, EC 1.14.15.24). Catalysed by beta-carotene 3-hydroxylase: 18424424, 18445852.
Phoenicoxanthin => Astaxanthin. Phoenicoxanthin + 2 Reduced ferredoxin + H+ + Oxygen <=> Astaxanthin + 2 Oxidized ferredoxin + H2O (R07572, EC 1.14.15.24). Catalysed by beta-carotene 3-hydroxylase: 18424424, 18445852.
Prephytoene diphosphate => 15-cis-Phytoene. Prephytoene diphosphate <=> all-trans-Phytoene + Diphosphate (R07270, EC 2.5.1.32). Catalysed by 15-cis-phytoene synthase: 18432609, 18443117, 18445377.
15-cis-Phytoene => all-trans-Phytofluene. all-trans-Phytoene + Acceptor <=> all-trans-Phytofluene + Reduced acceptor (R04786, EC 1.3.5.5). Catalysed by 15-cis-phytoene desaturase: PDS3.
all-trans-Neurosporene <=> beta-Zeacarotene (R04801, EC 5.5.1.19). Catalysed by lycopene beta-cyclase: 18429822.
beta-Zeacarotene <=> 7,8-Dihydro-beta-carotene (R07856, EC 5.5.1.19). Catalysed by lycopene beta-cyclase: 18429822.
Abscisate => 8'-Hydroxyabscisate. Abscisate + [Reduced NADPH---hemoprotein reductase] + Oxygen <=> 8'-Hydroxyabscisate + [Oxidized NADPH---hemoprotein reductase] + H2O (R07202, EC 1.14.14.137). Catalysed by (+)-abscisic acid 8'-hydroxylase: 18422678, CYP707A4 (18428701), 18436176.
delta-Carotene <=> epsilon-Carotene (R07840, EC 5.5.1.18). Catalysed by lycopene epsilon-cyclase: LUT2.
alpha-Carotene => alpha-Cryptoxanthin. alpha-Carotene + [Reduced NADPH---hemoprotein reductase] + Oxygen <=> alpha-Cryptoxanthin + [Oxidized NADPH---hemoprotein reductase] + H2O (R07850, EC 1.14.14.158). Catalysed by carotenoid epsilon hydroxylase: LUT1.
alpha-Cryptoxanthin => Lutein. alpha-Cryptoxanthin + 2 Reduced ferredoxin + H+ + Oxygen <=> Lutein + 2 Oxidized ferredoxin + H2O (R07851, EC 1.14.15.24). Catalysed by beta-carotene 3-hydroxylase: 18424424, 18445852.
9-cis-beta-Carotene => 9-cis-10'-Apo-beta-carotenal. 9-cis-beta-Carotene + Oxygen <=> 9-cis-10'-Apo-beta-carotenal + beta-Ionone (R10557, EC 1.13.11.68). Catalysed by 9-cis-beta-carotene 9',10'-cleaving dioxygenase: CCD7 (18428186).
9-cis-10'-Apo-beta-carotenal => Carlactone. 9-cis-10'-Apo-beta-carotenal + 2 Oxygen <=> Carlactone + (2E,4E,6E)-7-Hydroxy-4-methylhepta-2,4,6-trienal (R10558, EC 1.13.11.69). Catalysed by carlactone synthase / all-trans-10'-apo-beta-carotenal 13,14-cleaving dioxygenase: 18441191, CCD8 (18443367).
Carlactone <=> (11R)-Carlactonoic acid (R13560). Catalysed by carlactone C-19 oxidase: CYP711A1 (18443629).
(11R)-Carlactonoic acid => (11R)-Methyl carlactonoate. (11R)-Carlactonoic acid + S-Adenosyl-L-methionine <=> (11R)-Methyl carlactonoate + S-Adenosyl-L-homocysteine (R13561, EC 2.1.1.-). Catalysed by carlactonoate methyltransferase: 18422513.
(11R)-Methyl carlactonoate => (11R)-Hydroxymethyl carlactonoate. (11R)-Methyl carlactonoate + 2-Oxoglutarate + Oxygen <=> (11R)-Hydroxymethyl carlactonoate + Succinate + CO2 (R13562, EC 1.14.11.-). Catalysed by methylcarlactonoate oxidoreductase: LBO1 (18445290).
Echinenone => 3'-Hydroxyechinenone. Echinenone + 2 Reduced ferredoxin + H+ + Oxygen <=> 3'-Hydroxyechinenone + 2 Oxidized ferredoxin + H2O (R07561, EC 1.14.15.24). Catalysed by beta-carotene 3-hydroxylase: 18424424, 18445852.
3'-Hydroxyechinenone => Adonixanthin. 3'-Hydroxyechinenone + 2 Reduced ferredoxin + H+ + Oxygen <=> Adonixanthin + 2 Oxidized ferredoxin + H2O (R07569, EC 1.14.15.24). Catalysed by beta-carotene 3-hydroxylase: 18424424, 18445852.
Echinenone => 3-Hydroxyechinenone. Echinenone + 2 Reduced ferredoxin + H+ + Oxygen <=> 3-Hydroxyechinenone + 2 Oxidized ferredoxin + H2O (R07562, EC 1.14.15.24). Catalysed by beta-carotene 3-hydroxylase: 18424424, 18445852.
3-Hydroxyechinenone => Adonixanthin. 3-Hydroxyechinenone + 2 Reduced ferredoxin + H+ + Oxygen <=> Adonixanthin + 2 Oxidized ferredoxin + H2O (R07570, EC 1.14.15.24). Catalysed by beta-carotene 3-hydroxylase: 18424424, 18445852.
Violaxanthin <=> Capsorubin (R07320, EC 5.3.99.8). Catalysed by capsanthin/capsorubin synthase: 18441297.
Antheraxanthin <=> Capsanthin (R07321, EC 5.3.99.8). Catalysed by capsanthin/capsorubin synthase: 18441297.

This pathway is Carotenoid biosynthesis - Amborella trichopoda.
KEGG pathway atr00906
Class: Metabolism > Metabolism of terpenoids and polyketides

Modules complete in this genome:
Abscisic acid biosynthesis, plants, 9'-cis-neoxanthin/9-cis-violaxanthin => abscisic acid (M00372)
Lycopene biosynthesis, geranylgeranyl-PP => lycopene (M00097)
Lutein biosynthesis, plants, lycopene => lutein (M01040)
Xanthophyll cycle (M01046)
Zeaxanthin biosynthesis, lycopene => beta-carotene => zeaxanthin (M01045)
